L-tyrosine biosynthesis in Syncephalastrum racemosum

Class: Amino-acid biosynthesis. Proteins placed by automatic annotation (unreviewed entries).

Sub-pathway: (4-hydroxyphenyl)pyruvate from prephenate (NADP(+) route)
Step 1 of 1: prephenate dehydrogenase (NADP(+)) (EC 1.3.1.13). Genes: BCR43DRAFT_558434 (A0A1X2H4H5)
  prephenate + NADP(+) = 3-(4-hydroxyphenyl)pyruvate + CO2 + NADPH [RHEA:21640]
